One carbon pool by folate - Pseudodesulfovibrio sediminis
KEGG pathway psef00670
Organism: Pseudodesulfovibrio sediminis (Prokaryotes > Bacteria > Thermodesulfobacteriota > Pseudodesulfovibrio)
Projected from a reference pathway through KEGG orthologs, so not all of it need apply to this organism.
Class: Metabolism > Metabolism of cofactors and vitamins

C1-unit interconversion, prokaryotes (module M00140, partly present):
Step 1: Tetrahydrofolate <=> 5,10-Methylenetetrahydrofolate. 5,10-Methylenetetrahydrofolate + Glycine + H2O <=> Tetrahydrofolate + L-Serine (R00945, EC 2.1.2.1). Catalysed by glycine hydroxymethyltransferase: glyA (PSDVSF_16050).
Step 2: 5,10-Methylenetetrahydrofolate <=> 5,10-Methenyltetrahydrofolate. 5,10-Methylenetetrahydrofolate + NADP+ <=> 5,10-Methenyltetrahydrofolate + NADPH (R01220, EC 1.5.1.5). Catalysed by methylenetetrahydrofolate dehydrogenase (NADP+) / methenyltetrahydrofolate cyclohydrolase: folD (PSDVSF_24590).
Step 3: 5,10-Methenyltetrahydrofolate <=> 10-Formyltetrahydrofolate. 5,10-Methenyltetrahydrofolate + H2O <=> 10-Formyltetrahydrofolate + H+ (R01655, EC 3.5.4.9). Catalysed by methylenetetrahydrofolate dehydrogenase (NADP+) / methenyltetrahydrofolate cyclohydrolase: folD.
Step 4: 10-Formyltetrahydrofolate <=> Tetrahydrofolate. Reaction R00943. No gene is listed for this step.

Further reactions:
  5-Methyltetrahydrofolate <=> Tetrahydrofolate. 5-Methyltetrahydrofolate + L-Homocysteine <=> Tetrahydrofolate + L-Methionine (R00946, EC 2.1.1.13). Catalysed by 5-methyltetrahydrofolate--homocysteine methyltransferase: PSDVSF_20610.
  Tetrahydrofolate <=> 5,10-Methylenetetrahydrofolate. [Protein]-S8-aminomethyldihydrolipoyllysine + Tetrahydrofolate <=> Dihydrolipoylprotein + 5,10-Methylenetetrahydrofolate + Ammonia (R04125, EC 2.1.2.10). Catalysed by glycine cleavage system T protein (aminomethyltransferase): gcvT (PSDVSF_03910).
  5,10-Methylenetetrahydrofolate <=> Tetrahydrofolate. 5,10-Methylenetetrahydrofolate + dUMP + NADPH + H+ <=> Tetrahydrofolate + dTMP + NADP+ (R06613, EC 2.1.1.148). Catalysed by thymidylate synthase (FAD): thyX (PSDVSF_35490).
  5,10-Methylenetetrahydrofolate => 5-Methyltetrahydrofolate. 5-Methyltetrahydrofolate + NAD+ <=> 5,10-Methylenetetrahydrofolate + NADH + H+ (R07168, EC 1.5.1.54). Catalysed by methylenetetrahydrofolate reductase (NADH): metF_1 (PSDVSF_06930), metF_2 (PSDVSF_30760).
  5,10-Methenyltetrahydrofolate => Folinic acid. Folinic acid <=> 5,10-Methenyltetrahydrofolate + H2O (R02300, EC 2.1.2.10). Catalysed by glycine cleavage system T protein (aminomethyltransferase): gcvT.
  5,10-Methenyltetrahydrofolate => Tetrahydrofolate. 5'-Phosphoribosylglycinamide + 5,10-Methenyltetrahydrofolate + H2O <=> 5'-Phosphoribosyl-N-formylglycinamide + Tetrahydrofolate (R04326, EC 2.1.2.2). Catalysed by phosphoribosylglycinamide formyltransferase 1: purN (PSDVSF_18190).
  10-Formyltetrahydrofolate => Tetrahydrofolate. 10-Formyltetrahydrofolate + H2O <=> Formate + Tetrahydrofolate (R00944, EC 3.5.1.10). Catalysed by formyltetrahydrofolate deformylase: purU (PSDVSF_33510).
  10-Formyltetrahydrofolate => Tetrahydrofolate. L-Methionyl-tRNA + 10-Formyltetrahydrofolate <=> Tetrahydrofolate + N-Formylmethionyl-tRNA (R03940, EC 2.1.2.9). Catalysed by methionyl-tRNA formyltransferase: fmt (PSDVSF_21000).
  10-Formyltetrahydrofolate <=> Tetrahydrofolate. 10-Formyltetrahydrofolate + 5'-Phosphoribosylglycinamide <=> Tetrahydrofolate + 5'-Phosphoribosyl-N-formylglycinamide (R04325, EC 2.1.2.2). Catalysed by phosphoribosylglycinamide formyltransferase 1: purN.
  10-Formyltetrahydrofolate <=> Tetrahydrofolate. 10-Formyltetrahydrofolate + 1-(5'-Phosphoribosyl)-5-amino-4-imidazolecarboxamide <=> Tetrahydrofolate + 1-(5'-Phosphoribosyl)-5-formamido-4-imidazolecarboxamide (R04560, EC 2.1.2.3). Catalysed by phosphoribosylaminoimidazolecarboxamide formyltransferase / IMP cyclohydrolase: PSDVSF_11120.

Modules complete in this genome:
  Betaine biosynthesis, choline => betaine (M00555)
  Glycine cleavage system (M00621)
